Organism: Acinetobacter pseudolwoffii. Proteins placed by automatic annotation (unreviewed entries).

Member: preQ1 synthase (EC 1.7.1.13). Genes: queF (F906_00811, N9M3E5)
  7-aminomethyl-7-carbaguanine + 2 NADP(+) = 7-cyano-7-carbaguanine + 2 NADPH + 3 H(+) [RHEA:13409]
Member: tRNA-guanosine(34) preQ1 transglycosylase (EC 2.4.2.29). Genes: tgt (F906_00078, N9KXE4)
  7-aminomethyl-7-carbaguanine + guanosine(34) in tRNA = 7-aminomethyl-7-carbaguanosine(34) in tRNA + guanine [RHEA:24104]
Member: S-adenosylmethionine:tRNA ribosyltransferase-isomerase (EC 2.4.99.17). Genes: queA (F906_00074, N9MET2)
  7-aminomethyl-7-carbaguanosine(34) in tRNA + S-adenosyl-L-methionine = epoxyqueuosine(34) in tRNA + adenine + L-methionine + 2 H(+) [RHEA:32155]
Member: epoxyqueuosine reductase (EC 1.17.99.6). Genes: queG (F906_00915, N9KUF0)
  epoxyqueuosine(34) in tRNA + AH2 = queuosine(34) in tRNA + A + H2O [RHEA:32159]

Pathway: tRNA-queuosine biosynthesis (trna modification) in Acinetobacter pseudolwoffii.
